EMBL GEMs Salinimicrobium xinjiangense DSM 19287: Transport, extracellular
Organism: Salinimicrobium xinjiangense DSM 19287
34 reactions and 25 genes.
The model file names no subsystems; reactions are grouped by the subsystem or pathway that their identifiers have in BiGG, VMH, KEGG or MetaCyc, so a group may be only a fragment of its pathway.

1. Acetoacetate transport via proton symport (ACACt2)
   Acetoacetate [extracellular space] + H+ [extracellular space] <=> Acetoacetate [cytosol] + H+ [cytosol]
   Genes: WP_029037382.1

2. Acetaldehyde reversible transport (ACALDt)
   Acetaldehyde [extracellular space] <=> Acetaldehyde [cytosol]
   Genes: none (spontaneous)

3. L alanine reversible transport via proton symport (ALAt2r)
   L-Alanine [extracellular space] + H+ [extracellular space] <=> L-Alanine [cytosol] + H+ [cytosol]
   Genes: WP_029038526.1 or WP_029038809.1

4. Alanine-Sodium symporter (ALAt4)
   L-Alanine [extracellular space] + Sodium [extracellular space] => L-Alanine [cytosol] + Sodium [cytosol]
   Genes: WP_029038809.1

5. L arganine reversible transport via proton symport (ARGt2r)
   L-Arginine [extracellular space] + H+ [extracellular space] => L-Arginine [cytosol] + H+ [cytosol]
   Genes: WP_051205587.1

6. ARGtiDF (ARGt5r)
   L-Arginine [extracellular space] <=> L-Arginine [cytosol]
   Genes: WP_029036103.1

7. Butyrate transport via proton symport, reversible (BUTt2r)
   Butyrate (n-C4:0) [extracellular space] + H+ [extracellular space] <=> Butyrate (n-C4:0) [cytosol] + H+ [cytosol]
   Genes: WP_029037382.1

8. Benzoate transport (diffusion) (BZt)
   Benzoate [extracellular space] <=> Benzoate [cytosol]
   Genes: none (spontaneous)

9. Choline transport via proton symport (CHLt2)
   Choline [extracellular space] + H+ [extracellular space] <=> Choline [cytosol] + H+ [cytosol]
   Genes: WP_029036932.1

10. CO2 transporter via diffusion (CO2t)
   CO2 [extracellular space] <=> CO2 [cytosol]
   Genes: none (spontaneous)

11. Deoxyadenosine transport in via proton symport (DADNt2)
   Deoxyadenosine [extracellular space] + H+ [extracellular space] => Deoxyadenosine [cytosol] + H+ [cytosol]
   Genes: WP_029037858.1

12. Deoxycytidine transport in via proton symport (DCYTt2)
   Deoxycytidine [extracellular space] + H+ [extracellular space] => Deoxycytidine [cytosol] + H+ [cytosol]
   Genes: WP_029037858.1

13. Deoxyuridine transport in via proton symport (DURIt2)
   Deoxyuridine [extracellular space] + H+ [extracellular space] => Deoxyuridine [cytosol] + H+ [cytosol]
   Genes: WP_029037858.1

14. D-glucose transport in via proton symport (GLCt2)
   D-Glucose [extracellular space] + H+ [extracellular space] => D-Glucose [cytosol] + H+ [cytosol]
   Genes: WP_029038262.1

15. Glyceraldehyde facilitated diffusion (GLYALDt)
   D-Glyceraldehyde [extracellular space] <=> D-Glyceraldehyde [cytosol]

16. Glycolate transport via proton symport, reversible (GLYCLTt2r)
   Glycolate [extracellular space] + H+ [extracellular space] <=> Glycolate [cytosol] + H+ [cytosol]

17. Glycine reversible transport via proton symport (GLYt2r)
   Glycine [extracellular space] + H+ [extracellular space] <=> Glycine [cytosol] + H+ [cytosol]
   Genes: WP_029038809.1

18. H2O transport via diffusion (H2Ot)
   H2O [extracellular space] <=> H2O [cytosol]
   Genes: none (spontaneous)

19. H2St
   Hydrogen sulfide [extracellular space] <=> Hydrogen sulfide [cytosol]
   Genes: none (spontaneous)

20. Potassium reversible transport  via proton symport (Kt2r)
   H+ [extracellular space] + Potassium [extracellular space] => H+ [cytosol] + Potassium [cytosol]
   Genes: WP_029036881.1 or WP_029037245.1 or WP_029038315.1 or WP_051205436.1 or (WP_029037244.1 and WP_029037245.1)

21. Lactose transport via proton symport (LCTSt)
   H+ [extracellular space] + Lactose [extracellular space] <=> H+ [cytosol] + Lactose [cytosol]

22. LYStiDF (LYSt5r)
   L-Lysine [extracellular space] <=> L-Lysine [cytosol]
   Genes: WP_029036103.1

23. Sodium proton antiporter  HNA is 11 (NAt3_1)
   Sodium [cytosol] + H+ [extracellular space] => H+ [cytosol] + Sodium [extracellular space]
   Genes: WP_029037362.1 or WP_029037363.1 or WP_029037364.1 or WP_029037365.1 or WP_029037366.1 or WP_029037367.1 or WP_029037368.1 or WP_037373266.1 or WP_051205392.1

24. Ammonia reversible transport (NH4t)
   Ammonium [extracellular space] <=> Ammonium [cytosol]
   Genes: none (spontaneous)

25. NO transport (diffusion) (NOt)
   Nitric oxide [extracellular space] <=> Nitric oxide [cytosol]

26. O2 transport  diffusion (O2t)
   O2 [extracellular space] <=> O2 [cytosol]
   Genes: none (spontaneous)

27. Phosphate reversible transport via symport (PIt2r)
   H+ [extracellular space] + Phosphate [extracellular space] <=> H+ [cytosol] + Phosphate [cytosol]
   Genes: WP_029037391.1

28. Pantothenate sodium symporter (PNTOt4)
   Sodium [extracellular space] + (R)-Pantothenate [extracellular space] <=> Sodium [cytosol] + (R)-Pantothenate [cytosol]
   Genes: WP_029036256.1

29. Pyridoxine transport via diffusion (PYDXNtr)
   Pyridoxine [extracellular space] <=> Pyridoxine [cytosol]

30. Thiamine transport in via proton symport (THMt2)
   H+ [extracellular space] + Thiamin [extracellular space] => H+ [cytosol] + Thiamin [cytosol]

31. L-threonine  via sodium symport (THRt4)
   Sodium [extracellular space] + L-Threonine [extracellular space] => Sodium [cytosol] + L-Threonine [cytosol]

32. Uridine transport in via proton symport (URIt2)
   H+ [extracellular space] + Uridine [extracellular space] => H+ [cytosol] + Uridine [cytosol]
   Genes: WP_029037858.1

33. Ornithine transport via diffusion (ORNt)
   Ornithine [extracellular space] <=> Ornithine [cytosol]
   Genes: WP_029036103.1

34. Putrescine/ornithine antiporter (PTRCORNt7)
   Ornithine [cytosol] + Putrescine [extracellular space] <=> Putrescine [cytosol] + Ornithine [extracellular space]
   Genes: WP_084625589.1